Pathway: Adrenergic signaling in cardiomyocytes - Onychostoma macrolepis
KEGG pathway omc04261
Organism: Onychostoma macrolepis (Eukaryotes > Animals > Fishes > Cypriniformes)
Genes are placed on KEGG's reference pathway by orthology. The organism may not use every step.
Class: Organismal Systems > Circulatory system

Cardiac myocytes express at least six subtypes of adrenergic receptor (AR) which include three subtypes of beta-AR (beta-1, beta-2, beta-3) and three subtypes of the alpha-1-AR (alpha-1A, alpha-1B, and alpha-1C). In the human heart the beta-1-AR is the pre- dominate receptor. Acute sympathetic stimulation of cardiac beta-1-ARs induces positive inotropic and chronotropic effects, the most effective mechanism to acutely increase output of the heart, by coupling to Gs, formation of cAMP by adenylyl cyclase (AC), and PKA- dependent phosphorylation of various target proteins (e.g., ryanodine receptor [RyR]; phospholamban [PLB], troponin I [TnI], and the L-type Ca2+ channel [LTCC]). Chronic beta-1-AR stimulation is detrimental and induces cardiomyocyte hypertrophy and apoptosis. beta-2-AR coupled to Gs exerts a proapoptotic action as well as beta-1-AR, while beta-2-AR coupled to Gi exerts an antiapoptotic action.

## Interactions and regulation (reference wiring, genes placed by orthology)
Key: -> activation, -| inhibition, => induced expression, =| repressed expression, --- binding, -+- dissociation, ..> indirect effect, -/- lost interaction, ... state change.
L-Noradrenaline -> adrb1; adrb2b/adrb2a
adrb1 -> gnas
gnas -> adcy1b group (adcy1b, adcy1a, adcy2b, adcy2a, adcy3a, adcy5, adcy6b, adcy6a, adcy7, adcy8, adcy9a, 131526673 [ADCY3], si:ch211-132f19.7, si:dkey-206f10.1, 131534865 [ADCY9])
adcy1b group -> rapgef3/rapgef4b/rapgef4a
rapgef3/rapgef4b/rapgef4a -> mapk12a group (mapk12a, mapk14b, mapk13, mapk12b, mapk11, mapk14a, zgc:171775)
adrb2b/adrb2a -> gnas; gnai2b group (gnai2b, gnai2a, gnaia, gnai3, gnai1)
gnai2b group -> mapk1/mapk3; pik3cg group (pik3cg, pik3r5, pik3r6b, si:rp71-17i16.5, 131542066 [PIK3R5_6])
pik3cg group -> akt1 group (akt1, akt2l, akt3b, akt2, akt3a, 131527534 [AKT])
L-Adrenaline -> adrb1; adrb2b/adrb2a
Isoproterenol -> adrb1; adrb2b/adrb2a
kcnk2a/kcnk2b --- popdc1/popdc2/popdc3
3',5'-Cyclic AMP -> prkacab group (prkacab, prkacbb, prkacba, prkacaa); popdc1/popdc2/popdc3
prkacab group -> atp1a1a.3 group (atp1a1a.3, atp1a3a, atp1a3b, atp1a1a.1, atp1a1a.4, atp1a2a, atp1a1b, atp1b2a, atp1b2b, atp1b1a, atp1b1b, atp1b3b, atp1b4, atp1b3a, fxyd2, 131530404 [ATP1A]); slc9a1b/slc9a1a; kcnq1.2/kcnq1.1/131547217 [KCNE1]; atp2b3b group (atp2b3b, atp2b2, atp2b4, atp2b3a, atp2b1a, 131533855 [ATP2B]); slc8a1b group (slc8a1b, slc8a2a, slc8a1a, slc8a4b, slc8a2b, slc8a3, slc8a4a); scn5lab group (scn5lab, scn12aa, scn1bb, scn1ba, scn4bb, scn4ba, si:ch211-225p5.8); cacna1c group (cacna1c, cacna1da, cacna1db, cacna1fb, cacna1fa, cacna1sa, cacna1sb, cacnb1, cacnb2a, cacnb3b, cacnb3a, cacnb4a, cacnb4b, cacna2d1a, cacna2d2b, cacna2d2a, cacna2d3, cacna2d3a, cacna2d4b, cacna2d4a, cacng1a, cacng1b, cacng2b, cacng2a, cacng3a, cacng3b, cacng4a, cacng4b, cacng5a, cacng5b, cacng6a, cacng6b, cacng7a, cacng7b, cacng8a, cacng8b, 131524152 [CACNA2D1]); ryr2b/ryr2a; pln1/131522803 [PLN]; creb1b group (creb1b, creb1a, atf2, atf4a, atf4b, creb3l3a, creb3l3b, creb3l1, creb3l4, creb3l3l, creb3l2, creb5a, creb5b, atf6b) (phosphorylation)
pln1/131522803 [PLN] --- atp2a1l group (atp2a1l, atp2a1, atp2a2a, atp2a2b, atp2a3, si:dkey-28b4.8)
ppp2cb group (ppp2cb, ppp2cab, ppp2caa, ppp2r1ba, ppp2r1bb, ppp2r2ab, ppp2r2ca, ppp2r2d, ppp2r2bb, ppp2r2cb, ppp2r2aa, ppp2r2ba, ppp2r3c, ppp2r3a, ppp2r3b, ppp2r5ca, ppp2r5a, ppp2r5cb, ppp2r5ea, ppp2r5b, ppp2r5eb, ppp2r5d) -| cacna1c group; ryr2b/ryr2a (dephosphorylation)
Calcium cation -> calm1a group (calm1a, calml4b, calml4a, calm2b, calm1b, calm2a, calm3b, calm3a); ryr2b/ryr2a
calm1a group -> camk2b2 group (camk2b2, camk2d2, camk2g1, camk2d1, camk2g2, camk2a, camk2b1)
camk2b2 group -> scn5lab group; cacna1c group; ryr2b/ryr2a (phosphorylation)
ppp1cb group (ppp1cb, ppp1cc, ppp1cab, ppp1caa, 131543468 [PPP1C]) -| cacna1c group; ryr2b/ryr2a (dephosphorylation)
Calcium cation --- tnnc1b/tnnc1a
tnnc1b/tnnc1a --- tnnt2a group (tnnt2a, tnnt2b, tnnt2d, tnnt2c, tnnt2e)
tnnt2a group -+- actc1b group (actc1b, acta1a, acte1, acta1b, actc1a, actc2)
actc1b group --- myh6 group (myh6, myh7, myl2a, myl2b, cmlc1, myl4, 131532810 [MYH6_7], 131533692 [MYH6_7], 131529898 [MYH6_7], 131540931 [MYL4], zgc:163073)
ppp1cb group -> pln1/131522803 [PLN] (dephosphorylation)
cremb/crema -| bcl2a/bcl2b; creb1b group
L-Noradrenaline -> adra1ab group (adra1ab, adra1aa, adra1ba, adra1bb, adra1d)
adra1ab group -> gnaq
gnaq -> plcb2 group (plcb2, plcb3, plcb4b, plcb1l, plcb4a, 131522774 [PLCB])
plcb2 group -> Diacylglycerol; D-myo-Inositol 1,4,5-trisphosphate
Diacylglycerol -> prkcaa/prkcab
prkcaa/prkcab -> mapk1/mapk3
mapk1/mapk3 -> rps6ka5
rps6ka5 -> creb1b group (phosphorylation)
L-Adrenaline -> adra1ab group
agt -> agtr1b/agtr1a/agtr2
agtr1b/agtr1a/agtr2 -> gnaq
tpm2 group (tpm2, tpm3, tpm1, tpma, tpm4b, tpm4a) --- actc1b group
Calcium cation -> prkcaa/prkcab

## Genes
adrb1 (131550695): beta-1 adrenergic receptor [K04141]
adrb2b (131528269): adrenoceptor beta 2, surface b isoform X1 [K04142]
adrb2a (131553702): adrenoceptor beta 2, surface a [K04142]
gnas (131542089): guanine nucleotide-binding protein G(s) subunit alpha isoform X1 [K04632]
adcy1b (131550870): adenylate cyclase type 1b isoform X1 [K08041; EC 4.6.1.1]
adcy1a (131527742): adenylate cyclase type 1 [K08041; EC 4.6.1.1]
adcy2b (131525946): adenylate cyclase type 2b isoform X1 [K08042; EC 4.6.1.1]
adcy2a (131521759): adenylate cyclase type 2 isoform X1 [K08042; EC 4.6.1.1]
131526673: adenylate cyclase 3 [K08043; EC 4.6.1.1]
adcy3a (131522138): adenylate cyclase type 3 isoform X1 [K08043; EC 4.6.1.1]
adcy5 (131546935): adenylate cyclase type 5 [K08045; EC 4.6.1.1]
adcy6b (131531959): adenylate cyclase type 6 isoform X1 [K08046; EC 4.6.1.1]
adcy6a (131532212): adenylate cyclase type 6 isoform X1 [K08046; EC 4.6.1.1]
adcy7 (131544254): adenylate cyclase type 7 isoform X1 [K08047; EC 4.6.1.1]
si:ch211-132f19.7 (131523720): adenylate cyclase type 8 isoform X1 [K08048; EC 4.6.1.1]
si:dkey-206f10.1 (131526680): adenylate cyclase type 8 [K08048; EC 4.6.1.1]
adcy8 (131551343): adenylate cyclase type 8 isoform X1 [K08048; EC 4.6.1.1]
131534865: adenylate cyclase 9 [K08049; EC 4.6.1.1]
adcy9a (131529841): adenylate cyclase type 9 [K08049; EC 4.6.1.1]
popdc1 (131522152): blood vessel epicardial substance isoform X1 [K21108]
popdc2 (131547305): popeye domain-containing 2 isoform X1 [K26206]
popdc3 (131522153): popeye domain-containing protein 3 [K26207]
kcnk2a (131522947): potassium channel subfamily K member 2 [K04913]
kcnk2b (131527241): potassium channel subfamily K member 2b [K04913]
prkacab (131540829): cAMP-dependent protein kinase catalytic subunit alpha isoform X1 [K04345; EC 2.7.11.11]
prkacbb (131524516): protein kinase, cAMP-dependent, catalytic, beta b [K04345; EC 2.7.11.11]
prkacba (131549854): protein kinase, cAMP-dependent, catalytic, beta a [K04345; EC 2.7.11.11]
prkacaa (131536154): LOW QUALITY PROTEIN: protein kinase, cAMP-dependent, catalytic, alpha, genome duplicate a [K04345; EC 2.7.11.11]
atp1a1a.3 (131531947): sodium/potassium-transporting ATPase subunit alpha-1a.3 [K01539; EC 7.2.2.13]
atp1a3a (131525364): sodium/potassium-transporting ATPase subunit alpha-3a isoform X1 [K01539; EC 7.2.2.13]
atp1a3b (131521306): sodium/potassium-transporting ATPase subunit alpha-3b [K01539; EC 7.2.2.13]
atp1a1a.1 (131538102): sodium/potassium-transporting ATPase subunit alpha-1a.1 isoform X1 [K01539; EC 7.2.2.13]
atp1a1a.4 (131538119): LOW QUALITY PROTEIN: sodium/potassium-transporting ATPase subunit alpha-1a.4 [K01539; EC 7.2.2.13]
atp1a2a (131553198): sodium/potassium-transporting ATPase subunit alpha-2 isoform X1 [K01539; EC 7.2.2.13]
atp1a1b (131546812): sodium/potassium-transporting ATPase subunit alpha-1b [K01539; EC 7.2.2.13]
131530404: sodium/potassium-transporting ATPase subunit alpha [K01539; EC 7.2.2.13]
atp1b2a (131531675): sodium/potassium-transporting ATPase subunit beta-2a [K01540]
atp1b2b (131541625): sodium/potassium-transporting ATPase subunit beta-2b [K01540]
atp1b1a (131542379): sodium/potassium-transporting ATPase subunit beta-1a [K01540]
atp1b1b (131550503): sodium/potassium-transporting ATPase subunit beta-1b [K01540]
atp1b3b (131520424): sodium/potassium-transporting ATPase subunit beta-3b [K01540]
atp1b4 (131553339): protein ATP1B4 isoform X1 [K01540]
atp1b3a (131529573): sodium/potassium-transporting ATPase subunit beta-3a [K01540]
fxyd2 (131540742): sodium/potassium-transporting ATPase subunit gamma [K01538]
slc9a1b (131525995): sodium/hydrogen exchanger 1b isoform X1 [K05742]
slc9a1a (131521599): sodium/hydrogen exchanger 1 [K05742]
kcnq1.2 (131534447): potassium voltage-gated channel subfamily KQT member 1 isoform X1 [K04926]
kcnq1.1 (131544006): potassium voltage-gated channel subfamily KQT member 1.1 isoform X1 [K04926]
131547217: uncharacterized protein LOC131547217 [K04894]
atp2b3b (131532043): plasma membrane calcium-transporting ATPase 3b isoform X1 [K05850; EC 7.2.2.10]
atp2b2 (131549167): plasma membrane calcium-transporting ATPase 2 isoform X1 [K05850; EC 7.2.2.10]
atp2b4 (131549637): plasma membrane calcium-transporting ATPase 4 isoform X1 [K05850; EC 7.2.2.10]
131533855: plasma membrane calcium-transporting ATPase 1-like [K05850; EC 7.2.2.10]
atp2b3a (131545219): plasma membrane calcium-transporting ATPase 3a isoform X1 [K05850; EC 7.2.2.10]
atp2b1a (131539340): plasma membrane calcium-transporting ATPase 1a isoform X1 [K05850; EC 7.2.2.10]
slc8a1b (131523126): sodium/calcium exchanger 1b isoform X1 [K05849]
slc8a2a (131540989): sodium/calcium exchanger 2a isoform X1 [K05849]
slc8a1a (131548935): sodium/calcium exchanger 1a isoform X1 [K05849]
slc8a4b (131544764): solute carrier family 8 member 4b [K05849]
slc8a2b (131520791): sodium/calcium exchanger 2b isoform X1 [K05849]
slc8a3 (131552694): sodium/calcium exchanger 3 isoform X1 [K05849]
slc8a4a (131528552): solute carrier family 8 member 4a [K05849]
scn5lab (131533204): sodium channel, voltage gated, type V-like, alpha b [K04838]
scn12aa (131525512): sodium channel, voltage gated, type XII, alpha a [K04838]
scn1bb (131525667): sodium channel, voltage-gated, type I, beta b [K04845]
scn1ba (131522284): sodium channel, voltage-gated, type I, beta a isoform X1 [K04845]
si:ch211-225p5.8 (131522387): sodium channel subunit beta-1 [K04845]
scn4bb (131541631): sodium channel, voltage-gated, type IV, beta b [K04848]
scn4ba (131520407): sodium channel, voltage-gated, type IV, beta a [K04848]
cacna1c (131538945): voltage-dependent L-type calcium channel subunit alpha-1C isoform X1 [K04850]
cacna1da (131549742): calcium channel, voltage-dependent, L type, alpha 1D subunit, a isoform X1 [K04851]
cacna1db (131546233): voltage-dependent L-type calcium channel subunit alpha-1D isoform X1 [K04851]
cacna1fb (131546303): calcium channel, voltage-dependent, L type, alpha 1F subunit [K04853]
cacna1fa (131546383): voltage-dependent L-type calcium channel subunit alpha-1D [K04853]
cacna1sa (131531222): LOW QUALITY PROTEIN: calcium channel, voltage-dependent, L type, alpha 1S subunit, a [K04857]
cacna1sb (131545431): calcium channel, voltage-dependent, L type, alpha 1S subunit, b [K04857]
cacnb1 (131536337): voltage-dependent L-type calcium channel subunit beta-1 isoform X1 [K04862]
cacnb2a (131544229): voltage-dependent L-type calcium channel subunit beta-2a isoform X1 [K04863]
cacnb3b (131531922): LOW QUALITY PROTEIN: voltage-dependent L-type calcium channel subunit beta-4 [K04864]
cacnb3a (131532216): LOW QUALITY PROTEIN: voltage-dependent L-type calcium channel subunit beta-3a [K04864]
cacnb4a (131547319): voltage-dependent L-type calcium channel subunit beta-4a [K04865]
cacnb4b (131542555): voltage-dependent L-type calcium channel subunit beta-4b isoform X1 [K04865]
131524152: voltage-dependent calcium channel subunit alpha-2/delta-1 isoform X1 [K04858]
cacna2d1a (131538580): voltage-dependent calcium channel subunit alpha-2/delta-1a [K04858]
cacna2d2b (131530733): voltage-dependent calcium channel subunit alpha-2/delta-2b isoform X1 [K04859]
cacna2d2a (131541863): voltage-dependent calcium channel subunit alpha-2/delta-2a isoform X1 [K04859]
cacna2d3 (131549743): voltage-dependent calcium channel subunit alpha-2/delta-3 isoform X1 [K04860]
cacna2d3a (131546144): voltage-dependent calcium channel subunit alpha-2/delta-3 [K04860]
cacna2d4b (131534182): voltage-dependent calcium channel subunit alpha-2/delta-4 [K04861]
cacna2d4a (131538522): voltage-dependent calcium channel subunit alpha-2/delta-4 [K04861]
cacng1a (131542966): calcium channel, voltage-dependent, gamma subunit 1a [K04866]
cacng1b (131537820): voltage-dependent calcium channel gamma-1 subunit [K04866]
cacng2b (131543041): calcium channel, voltage-dependent, gamma subunit 2b [K04867]
cacng2a (131538104): calcium channel, voltage-dependent, gamma subunit 2a [K04867]
cacng3a (131543370): voltage-dependent calcium channel gamma-3 subunit [K04868]
cacng3b (131538056): voltage-dependent calcium channel gamma-3 subunit isoform X1 [K04868]
cacng4a (131542965): LOW QUALITY PROTEIN: voltage-dependent calcium channel gamma-4 subunit [K04869]
cacng4b (131536998): calcium channel, voltage-dependent, gamma subunit 4b [K04869]
cacng5a (131542553): calcium channel, voltage-dependent, gamma subunit 5a [K04870]
cacng5b (131535945): voltage-dependent calcium channel gamma-5 subunit isoform X1 [K04870]
cacng6a (131525937): calcium channel, voltage-dependent, gamma subunit 6a [K04871]
cacng6b (131522452): uncharacterized protein cacng6b [K04871]
cacng7a (131525167): calcium channel, voltage-dependent, gamma subunit 7a [K04872]
cacng7b (131521207): voltage-dependent calcium channel gamma-7 subunit isoform X1 [K04872]
cacng8a (131525834): calcium channel, voltage-dependent, gamma subunit 8a [K04873]
cacng8b (131521585): voltage-dependent calcium channel gamma-4 subunit isoform X1 [K04873]
calm1a (131522864): calmodulin-1a [K02183]
calml4b (131534460): calmodulin-like protein 4 isoform X1 [K02183]
calml4a (131543599): calmodulin-like protein 4a [K02183]
calm2b (131551280): calmodulin 2b, (phosphorylase kinase, delta) [K02183]
calm1b (131527089): calmodulin-1b [K02183]
calm2a (131552238): calmodulin 2a (phosphorylase kinase, delta) [K02183]
calm3b (131528884): calmodulin 3b (phosphorylase kinase, delta) [K02183]
calm3a (131554150): calmodulin 3a (phosphorylase kinase, delta) [K02183]
camk2b2 (131548567): calcium/calmodulin-dependent protein kinase type II subunit beta isoform X1 [K04515; EC 2.7.11.17]
camk2d2 (131543242): calcium/calmodulin-dependent protein kinase type II delta 2 chain isoform X1 [K04515; EC 2.7.11.17]
camk2g1 (131551127): calcium/calmodulin-dependent protein kinase (CaM kinase) II gamma 1 isoform X1 [K04515; EC 2.7.11.17]
camk2d1 (131544919): calcium/calmodulin-dependent protein kinase type II delta 1 chain isoform X1 [K04515; EC 2.7.11.17]
camk2g2 (131552748): calcium/calmodulin-dependent protein kinase type II subunit gamma isoform X1 [K04515; EC 2.7.11.17]
camk2a (131528727): calcium/calmodulin-dependent protein kinase type II subunit alpha isoform X1 [K04515; EC 2.7.11.17]
camk2b1 (131540475): calcium/calmodulin-dependent protein kinase (CaM kinase) II beta 1 isoform X1 [K04515; EC 2.7.11.17]
ryr2b (131523200): ryanodine receptor 2 [K04962]
ryr2a (131551579): LOW QUALITY PROTEIN: ryanodine receptor 2 [K04962]
ppp2cb (131548163): serine/threonine-protein phosphatase 2A catalytic subunit beta isoform [K04382; EC 3.1.3.16]
ppp2cab (131528991): serine/threonine-protein phosphatase 2A catalytic subunit alpha isoform [K04382; EC 3.1.3.16]
ppp2caa (131553797): protein phosphatase 2 catalytic subunit alpha a [K04382; EC 3.1.3.16]
ppp2r1ba (131541088): protein phosphatase 2, regulatory subunit A, beta a [K03456]
ppp2r1bb (131520784): LOW QUALITY PROTEIN: serine/threonine-protein phosphatase 2A 65 kDa regulatory subunit A beta isoform [K03456]
ppp2r2ab (131548093): serine/threonine-protein phosphatase 2A 55 kDa regulatory subunit B alpha isoform [K04354]
ppp2r2ca (131543085): protein phosphatase 2, regulatory subunit B, gamma a isoform X1 [K04354]
ppp2r2d (131551185): serine/threonine-protein phosphatase 2A 55 kDa regulatory subunit B delta isoform [K04354]
ppp2r2bb (131528584): protein phosphatase 2, regulatory subunit B, beta b isoform X1 [K04354]
ppp2r2cb (131553090): serine/threonine-protein phosphatase 2A 55 kDa regulatory subunit B beta isoform isoform X1 [K04354]
ppp2r2aa (131546109): serine/threonine-protein phosphatase 2A 55 kDa regulatory subunit B alpha isoform [K04354]
ppp2r2ba (131553252): LOW QUALITY PROTEIN: serine/threonine-protein phosphatase 2A 55 kDa regulatory subunit B beta isoform [K04354]
ppp2r3c (131523440): serine/threonine-protein phosphatase 2A regulatory subunit B'' subunit gamma [K11583]
ppp2r3a (131553562): serine/threonine-protein phosphatase 2A regulatory subunit B'' subunit alpha isoform X1 [K11583]
ppp2r3b (131546871): serine/threonine-protein phosphatase 2A regulatory subunit B'' subunit beta isoform X1 [K11583]
ppp2r5ca (131523149): serine/threonine-protein phosphatase 2A 56 kDa regulatory subunit gamma isoform isoform X1 [K11584]
ppp2r5a (131526858): serine/threonine-protein phosphatase 2A 56 kDa regulatory subunit alpha isoform isoform X1 [K11584]
ppp2r5cb (131527021): protein phosphatase 2, regulatory subunit B', gamma b isoform X1 [K11584]
ppp2r5ea (131527102): protein phosphatase 2, regulatory subunit B', epsilon isoform X1 [K11584]
ppp2r5b (131544523): serine/threonine-protein phosphatase 2A 56 kDa regulatory subunit beta isoform [K11584]
ppp2r5eb (131552108): protein phosphatase 2, regulatory subunit B', epsilon isoform X1 [K11584]
ppp2r5d (131552142): serine/threonine-protein phosphatase 2A 56 kDa regulatory subunit delta isoform [K11584]
ppp1cb (131523354): serine/threonine-protein phosphatase PP1-beta catalytic subunit [K06269; EC 3.1.3.16]
ppp1cc (131541330): serine/threonine-protein phosphatase PP1-gamma catalytic subunit A [K06269; EC 3.1.3.16]
131543468: serine/threonine-protein phosphatase PP1-beta catalytic subunit [K06269; EC 3.1.3.16]
ppp1cab (131551297): protein phosphatase 1, catalytic subunit, alpha isozyme b [K06269; EC 3.1.3.16]
ppp1caa (131537308): protein phosphatase 1, catalytic subunit, alpha isozyme a [K06269; EC 3.1.3.16]
tnnc1b (131531871): troponin C type 1b (slow) [K05865]
tnnc1a (131532665): troponin C type 1a (slow) [K05865]
tnnt2a (131531557): troponin T type 2a (cardiac) [K12045]
tnnt2b (131542174): troponin T, cardiac muscle isoforms [K12045]
tnnt2d (131534270): troponin T2d, cardiac [K12045]
tnnt2c (131539610): troponin T2c, cardiac [K12045]
tnnt2e (131539622): troponin T2e, cardiac isoform X1 [K12045]
tpm2 (131548108): tropomyosin beta chain isoform X1 [K10373]
tpm3 (131525536): tropomyosin alpha-3 chain isoform X1 [K10373]
tpm1 (131533898): tropomyosin alpha-1 chain isoform X1 [K10373]
tpma (131543992): tropomyosin alpha-1 chain [K10373]
tpm4b (131550832): tropomyosin 4b isoform X1 [K10375]
tpm4a (131529971): tropomyosin 4a isoform X1 [K10375]
actc1b (131522880): actin, alpha cardiac muscle 1b [K12314]
acta1a (131549108): actin alpha 1, skeletal muscle a [K12314]
acte1 (131533870): beta-actin-like protein 2 [K12314]
acta1b (131552312): actin alpha 1, skeletal muscle b [K12314]
actc1a (131527718): actin, alpha cardiac muscle 1a [K12314]
actc2 (131527778): actin, alpha, cardiac muscle 2 isoform X1 [K12314]
131532810: myosin-7-like [K17751]
131533692: myosin-7-like isoform X1 [K17751]
myh6 (131526903): myosin-6 [K17751]
131529898: myosin-7-like isoform X1 [K17751]
myh7 (131529910): myosin-7 [K17751]
myl2a (131541642): myosin regulatory light chain 2a [K10351]
myl2b (131545696): myosin, light chain 2b, regulatory, cardiac, slow [K10351]
cmlc1 (131540894): cardiac myosin light chain-1 [K12750]
131540931: myosin light chain 4-like [K12750]
zgc:163073 (131551467): myosin light chain 4 [K12750]
myl4 (131537148): myosin light chain 4 isoform X1 [K12750]
pln1 (131526707): cardiac phospholamban [K05852]
131522803: cardiac phospholamban-like [K05852]
atp2a1l (131551336): ATPase sarcoplasmic/endoplasmic reticulum Ca2+ transporting 1, like isoform X1 [K05853; EC 7.2.2.10]
atp2a1 (131536270): sarcoplasmic/endoplasmic reticulum calcium ATPase 1 [K05853; EC 7.2.2.10]
atp2a2a (131545542): sarcoplasmic/endoplasmic reticulum calcium ATPase 2 [K05853; EC 7.2.2.10]
atp2a2b (131528557): sarcoplasmic/endoplasmic reticulum calcium ATPase 2b [K05853; EC 7.2.2.10]
atp2a3 (131540379): sarcoplasmic/endoplasmic reticulum calcium ATPase 1 isoform X1 [K05853; EC 7.2.2.10]
si:dkey-28b4.8 (131554110): sarcoplasmic/endoplasmic reticulum calcium ATPase 2 [K05853; EC 7.2.2.10]
agt (131552323): angiotensinogen [K09821]
agtr1b (131533539): type-1 angiotensin II receptor A [K04166]
agtr1a (131522147): type-1 angiotensin II receptor B [K04166]
agtr2 (131540122): type-2 angiotensin II receptor isoform X1 [K04167]
adra1ab (131548301): alpha-1A adrenergic receptor [K04135]
adra1aa (131545167): adrenoceptor alpha 1Aa [K04135]
adra1ba (131528994): alpha-1A adrenergic receptor [K04136]
adra1bb (131553446): adrenoceptor alpha 1Bb [K04136]
adra1d (131550397): alpha-1D adrenergic receptor [K04137]
gnaq (131541350): guanine nucleotide-binding protein G(q) subunit alpha [K04634]
plcb2 (131522892): 1-phosphatidylinositol 4,5-bisphosphate phosphodiesterase beta-2 isoform X1 [K05858; EC 3.1.4.11]
plcb3 (131543713): 1-phosphatidylinositol 4,5-bisphosphate phosphodiesterase beta-3 isoform X1 [K05858; EC 3.1.4.11]
plcb4b (131527425): 1-phosphatidylinositol 4,5-bisphosphate phosphodiesterase beta-4 isoform X1 [K05858; EC 3.1.4.11]
plcb1l (131527426): 1-phosphatidylinositol 4,5-bisphosphate phosphodiesterase beta-1 [K05858; EC 3.1.4.11]
plcb4a (131522772): 1-phosphatidylinositol 4,5-bisphosphate phosphodiesterase beta-4 isoform X1 [K05858; EC 3.1.4.11]
131522774: 1-phosphatidylinositol 4,5-bisphosphate phosphodiesterase beta-1 [K05858; EC 3.1.4.11]
prkcaa (131542168): protein kinase C, alpha, a isoform X1 [K02677; EC 2.7.11.13]
prkcab (131535943): protein kinase C alpha type isoform X1 [K02677; EC 2.7.11.13]
mapk1 (131540661): mitogen-activated protein kinase 1 [K04371; EC 2.7.11.24]
mapk3 (131536056): mitogen-activated protein kinase 3 [K04371; EC 2.7.11.24]
rps6ka5 (131523014): ribosomal protein S6 kinase alpha-5 [K04445; EC 2.7.11.1]
creb1b (131547446): cyclic AMP-responsive element-binding protein 1b [K05870]
creb1a (131546836): cyclic AMP-responsive element-binding protein 1a isoform X1 [K05870]
atf2 (131546731): cyclic AMP-dependent transcription factor ATF-2 [K04450]
atf4a (131542936): cyclic AMP-dependent transcription factor ATF-4 isoform X1 [K04374]
atf4b (131538058): activating transcription factor 4b [K04374]
creb3l3a (131530832): cyclic AMP-responsive element-binding protein 3-like protein 3-A isoform X1 [K09048]
creb3l3b (131531960): LOW QUALITY PROTEIN: cyclic AMP-responsive element-binding protein 3-like protein 3-A [K09048]
creb3l1 (131544157): cyclic AMP-responsive element-binding protein 3-like protein 1 isoform X1 [K09048]
creb3l4 (131521337): cyclic AMP-responsive element-binding protein 3-like protein 4 isoform X1 [K09048]
creb3l3l (131545704): cAMP responsive element binding protein 3-like 3 like [K09048]
creb3l2 (131538578): cyclic AMP-responsive element-binding protein 3-like protein 2 [K09048]
creb5a (131525218): cyclic AMP-responsive element-binding protein 5 [K09047]
creb5b (131522181): LOW QUALITY PROTEIN: cyclic AMP-responsive element-binding protein 5 [K09047]
atf6b (131525451): cyclic AMP-dependent transcription factor ATF-6 beta isoform X1 [K09049]
cremb (131533046): cAMP responsive element modulator b isoform X1 [K09052]
crema (131551860): cAMP-responsive element modulator isoform X1 [K09052]
bcl2a (131533091): apoptosis regulator Bcl-2a [K02161]
bcl2b (131521209): apoptosis regulator Bcl-2 [K02161]
rapgef3 (131532333): rap guanine nucleotide exchange factor 3 isoform X1 [K08014]
rapgef4b (131542994): rap guanine nucleotide exchange factor 4-like isoform X1 [K04351]
rapgef4a (131547186): rap guanine nucleotide exchange factor 4 isoform X1 [K04351]
zgc:171775 (131532537): STKc_p38 domain-containing protein isoform X1 [K04441; EC 2.7.11.24]
mapk12a (131524817): mitogen-activated protein kinase 12 isoform X1 [K04441; EC 2.7.11.24]
mapk14b (131549668): mitogen-activated protein kinase 14B isoform X1 [K04441; EC 2.7.11.24]
mapk13 (131545795): mitogen-activated protein kinase 13 isoform X1 [K04441; EC 2.7.11.24]
mapk12b (131539074): mitogen-activated protein kinase 12b [K04441; EC 2.7.11.24]
mapk11 (131539076): mitogen-activated protein kinase 11 [K04441; EC 2.7.11.24]
mapk14a (131546272): mitogen-activated protein kinase 14A isoform X1 [K04441; EC 2.7.11.24]
gnai2b (131541907): guanine nucleotide-binding protein G(i) subunit alpha-2b [K04630]
gnai2a (131549022): guanine nucleotide-binding protein G(i) subunit alpha-2a [K04630]
gnaia (131534479): guanine nucleotide binding protein (G protein), alpha inhibiting activity polypeptide a [K04630]
gnai3 (131545465): guanine nucleotide-binding protein G(i) subunit alpha isoform X1 [K04630]
gnai1 (131538867): guanine nucleotide-binding protein G(i) subunit alpha-1 [K04630]
si:rp71-17i16.5 (131531999): phosphatidylinositol 4,5-bisphosphate 3-kinase catalytic subunit gamma isoform isoform X1 [K21289; EC 2.7.1.153]
pik3cg (131539559): phosphatidylinositol 4,5-bisphosphate 3-kinase catalytic subunit gamma isoform [K21289; EC 2.7.1.153]
pik3r5 (131542065): phosphoinositide 3-kinase regulatory subunit 5 isoform X1 [K21290]
131542066: phosphoinositide 3-kinase regulatory subunit 6 [K21290]
pik3r6b (131536893): phosphoinositide 3-kinase regulatory subunit 6 isoform X1 [K21290]
akt1 (131523076): RAC-alpha serine/threonine-protein kinase [K04456; EC 2.7.11.1]
akt2l (131548207): v-akt murine thymoma viral oncogene homolog 2, like [K04456; EC 2.7.11.1]
akt3b (131548459): RAC-gamma serine/threonine-protein kinase [K04456; EC 2.7.11.1]
akt2 (131524297): RAC-beta serine/threonine-protein kinase [K04456; EC 2.7.11.1]
131527534: RAC-alpha serine/threonine-protein kinase-like isoform X1 [K04456; EC 2.7.11.1]
akt3a (131552423): RAC-gamma serine/threonine-protein kinase isoform X1 [K04456; EC 2.7.11.1]

## Compounds on the reference map, across all species
Calcium cation; H+; Diacylglycerol; Potassium cation; L-Noradrenaline; 3',5'-Cyclic AMP; L-Adrenaline; D-myo-Inositol 1,4,5-trisphosphate; Sodium cation; Isoproterenol

## Related pathways
Calcium signaling pathway; Cardiac muscle contraction
